Novobiocin biosynthesis - Enterobacter hormaechei subsp. hormaechei
KEGG pathway eclz00401
Organism: Enterobacter hormaechei subsp. hormaechei (Prokaryotes > Bacteria > Enterobacteria > Enterobacter)
Genes are placed on KEGG's reference pathway by orthology. The organism may not use every step.
Class: Metabolism > Biosynthesis of other secondary metabolites

## Reactions
* L-Tyrosine <=> 3-(4-Hydroxyphenyl)pyruvate. L-Tyrosine + 2-Oxoglutarate <=> 3-(4-Hydroxyphenyl)pyruvate + L-Glutamate (R00734, EC 2.6.1.1, 2.6.1.57, 2.6.1.9). Catalysed by aspartate aminotransferase: LI64_07910; histidinol-phosphate aminotransferase: LI64_13805; aromatic-amino-acid transaminase: LI64_01725.
* Prephenate => 3-(4-Hydroxyphenyl)pyruvate. Prephenate + NAD+ <=> 3-(4-Hydroxyphenyl)pyruvate + CO2 + NADH + H+ (R01728, EC 1.3.1.12). Catalysed by chorismate mutase / prephenate dehydrogenase: tyrA (LI64_16055).

## Compounds on the reference map, across all species
L-Tyrosine; L-Proline; Prephenate; 3-(4-Hydroxyphenyl)pyruvate; Coumermycin A1; Novobiocin; Clorobiocin; 3-Dimethylallyl-4-hydroxyphenylpyruvate; 3-Dimethylallyl-4-hydroxymandelic acid; 3-Dimethylallyl-4-hydroxybenzoate; 3-Dimethylallyl-4-hydroxybenzaldehyde; 3-Dimethylallyl-beta-hydroxy-L-tyrosyl-[pcp]; L-Tyrosyl-[pcp]; beta-Hydroxy-L-tyrosyl-[pcp]; beta-Keto-L-tyrosyl-[pcp]; 2-Hydroxy-beta-keto-L-tyrosyl-[pcp]; 3-Amino-4,7-dihydroxycoumarin; 3-Amino-4,7-dihydroxy-8-chlorocoumarin; L-Prolyl-[pcp]; Chlorobiocic acid; Novclobiocin 105; Novclobiocin 104; Novobiocic acid; Demethyldecarbamoylnovobiocin; Decarbamoylnovobiocin; 3-Methylpyrrole-2,4-dicarboxylic acid; Coumermic acid; Coumermycin D; dTDP-5-dimethyl-L-lyxose; Pyrrole-2-carbonyl-[pcp]; 8-Demethylnovobiocic acid; 5-[[(4,7-Dihydroxy-2-oxo-2H-1-benzopyran-3-yl)amino]carbonyl]-4-methyl-1H-pyrrole-3-carboxylate

## Drugs
* Coumermycin (USAN)

## Related pathways
* Arginine and proline metabolism; Phenylalanine, tyrosine and tryptophan biosynthesis; Polyketide sugar unit biosynthesis
